Organism: Polynucleobacter wuianus. Proteins placed by automatic annotation (unreviewed entries).

Member: dTDP-4-dehydrorhamnose 3,5-epimerase (EC 5.1.3.13). Genes: A8O14_01370 (A0A191UI27)
  dTDP-4-dehydro-6-deoxy-alpha-D-glucose = dTDP-4-dehydro-beta-L-rhamnose [RHEA:16969]
Member: dTDP-4-dehydrorhamnose reductase (EC 1.1.1.133). Genes: A8O14_01360 (A0A191UD98)
  dTDP-beta-L-rhamnose + NADP(+) = dTDP-4-dehydro-beta-L-rhamnose + NADPH + H(+) [RHEA:21796]

Pathway: dTDP-L-rhamnose biosynthesis (carbohydrate biosynthesis) in Polynucleobacter wuianus.
